A KEGG organism pathway
Organism: Methanogenic archaeon ISO4-H5 (Prokaryotes > Archaea > Thermoplasmatota > unclassified Thermoplasmata)
Projected from a reference pathway through KEGG orthologs, so not all of it need apply to this organism.

Reactions:
* 2-Phospho-D-glycerate <=> Phosphoenolpyruvate. 2-Phospho-D-glycerate <=> Phosphoenolpyruvate + H2O (R00658, EC 4.2.1.11). Catalysed by enolase 1/2/3: AR505_0470.
* Glycerone phosphate <=> D-Fructose 1,6-bisphosphate. D-Fructose 1,6-bisphosphate <=> Glycerone phosphate + D-Glyceraldehyde 3-phosphate (R01068, EC 4.1.2.13). Catalysed by fructose 1,6-bisphosphate aldolase/phosphatase: AR505_1149; fructose-bisphosphate aldolase / 2-amino-3,7-dideoxy-D-threo-hept-6-ulosonate synthase: AR505_0508, AR505_0932.
* D-Fructose 1,6-bisphosphate => D-Fructose 6-phosphate. D-Fructose 1,6-bisphosphate + H2O <=> D-Fructose 6-phosphate + Orthophosphate (R00762, EC 3.1.3.11). Catalysed by fructose 1,6-bisphosphate aldolase/phosphatase: AR505_1149.
* D-Ribulose 5-phosphate + Formaldehyde <=> D-arabino-Hex-3-ulose 6-phosphate (R05338, EC 4.1.2.43). Catalysed by 3-hexulose-6-phosphate synthase / 6-phospho-3-hexuloisomerase: AR505_0014.
* D-arabino-Hex-3-ulose 6-phosphate <=> D-Fructose 6-phosphate (R05339, EC 5.3.1.27). Catalysed by 6-phospho-3-hexuloisomerase: AR505_0177; 3-hexulose-6-phosphate synthase / 6-phospho-3-hexuloisomerase: AR505_0014.
* Methylamine => N-Methyl-L-glutamate. Methylamine + L-Glutamate <=> Ammonia + N-Methyl-L-glutamate (R01586, EC 2.1.1.21). Catalysed by methylamine---glutamate N-methyltransferase subunit C: AR505_1047.

The pathway described above: Methane metabolism - Methanogenic archaeon ISO4-H5
KEGG pathway marc00680
Class: Metabolism > Energy metabolism

Methane is metabolized principally by methanotrophs and methanogens in the global carbon cycle. Methanotrophs consume methane as the only source of carbon, while methanogens produce methane as a metabolic byproduct. Methylotrophs, which are microorganisms that can obtain energy for growth by oxidizing one-carbon compounds, such as methanol and methane, are situated between methanotrophs and methanogens. Methanogens can obtain energy for growth by converting a limited number of substrates to methane under anaerobic conditions. Three types of methanogenic pathways are known: CO2 to methane, methanol to methane, and acetate to methane. Methanogens use 2-mercaptoethanesulfonate (CoM; coenzyme M) as the terminal methyl carrier in methanogenesis and have four enzymes for CoM biosynthesis. Coenzyme B-Coenzyme M heterodisulfide reductase (Hdr), requiring for the final reaction steps of methanogenic pathway, is divided into two types: cytoplasmic HdrABC in most methanogens and membrane-bound HdrED in Methanosarcina species. In methanotrophs and methyltrophs methane is oxidized to form formaldehyde, which is at the diverging point for further oxidation to CO2 for energy source and assimilation for biosynthesis. There are three pathways that convert formaldehyde to C2 or C3 compounds: serine pathway, ribulose monophosphate pathway, and xylulose monophosphate pathway. The first two pathways are found in prokaryotes and the third is found in yeast. As a special case of methylotrophs, various amines can be used as carbon sources in trimethylamine metabolism.

Modules complete in this genome:
* Methanogenesis, methanol => methane (M00356)
